Biosynthesis of vancomycin group antibiotics - Micromonospora profundi
KEGG pathway mprn01055
Organism: Micromonospora profundi (Prokaryotes > Bacteria > Actinomycetota > Micromonospora)
Derived from the reference map by orthology, which does not show that the pathway is active here.
Only part of this genome's gene assignments is listed here.
Class: Metabolism > Metabolism of terpenoids and polyketides

## Reactions
  dTDP-glucose => dTDP-4-oxo-6-deoxy-D-glucose. dTDP-glucose <=> dTDP-4-oxo-6-deoxy-D-glucose + H2O (R06513, EC 4.2.1.46). Catalysed by dTDP-glucose 4,6-dehydratase: Q3V37_07445, rfbB (Q3V37_21365).
  dTDP-4-oxo-6-deoxy-D-glucose => dTDP-3,4-dioxo-2,6-dideoxy-D-glucose. dTDP-4-oxo-6-deoxy-D-glucose <=> dTDP-3,4-dioxo-2,6-dideoxy-D-glucose + H2O (R05518, EC 4.2.1.159). Catalysed by dTDP-4-dehydro-6-deoxy-alpha-D-glucopyranose 2,3-dehydratase: Q3V37_18325.
